Glycogen metabolism in Brachionus plicatilis

Class: Glycan biosynthesis. Proteins placed by automatic annotation (unreviewed entries).

Other members. Genes: BpHYR1_010224 (A0A3M7Q3C0), BpHYR1_002318 (A0A3M7SY65), BpHYR1_024757 (A0A3M7T4H0)
